# Photosynthesis > photorespiration > hydroxypyruvate reductase activities > non-peroxisomal hydroxypyruvate reductase (HPR)

Organism: Lolium perenne
Source: MapMan bin assignment (PLAZA 5.0)

Genes assigned to this bin (7):
V3.Lp_chr2_0G12664, V3.Lp_chr2_0G1800, V3.Lp_chr2_0G1812, V3.Lp_chr2_0G1820, V3.Lp_chr2_0G1822, V3.Lp_chr2_0G1858, V3.Lp_chr3_0G6708

Identifier: 1.3.6.2
Parent bin: Photosynthesis > photorespiration > hydroxypyruvate reductase activities
